Organism: Aegilops tauschii
Source: MapMan bin assignment (PLAZA 5.0)

Genes assigned to this bin (1):
- AET6Gv20627000

MapMan bin: Protein homeostasis > proteolysis > metallopeptidase activities > FtsH endopeptidase activities > FtsH plastidial protease complexes > component FtsH7/9
Identifier: 19.4.5.8.2.2
Parent bin: Protein homeostasis > proteolysis > metallopeptidase activities > FtsH endopeptidase activities > FtsH plastidial protease complexes
